AMP biosynthesis via de novo pathway in Salmonella enterica subsp. enterica serovar Typhi

Class: Purine metabolism. Proteins placed by automatic annotation (unreviewed entries).

Sub-pathway: AMP from IMP
Step 2 of 2: adenylosuccinate lyase (EC 4.3.2.2). Genes: purB (t1688, Q8Z7H1)
  N(6)-(1,2-dicarboxyethyl)-AMP = fumarate + AMP [RHEA:16853]
  (2S)-2-[5-amino-1-(5-phospho-beta-D-ribosyl)imidazole-4-carboxamido]succinate = 5-amino-1-(5-phospho-beta-D-ribosyl)imidazole-4-carboxamide + fumarate [RHEA:23920]
